A KEGG organism pathway
Organism: Prodigiosinella confusarubida ATCC 39006 (Prokaryotes > Bacteria > Enterobacteria > Prodigiosinella)
Genes are placed on KEGG's reference pathway by orthology. The organism may not use every step.

[Reaction sequence 1]
Step 1: Pyruvate + Thiamin diphosphate => 2-(alpha-Hydroxyethyl)thiamine diphosphate. Pyruvate + Thiamin diphosphate <=> 2-(alpha-Hydroxyethyl)thiamine diphosphate + CO2 (R00014, EC 1.2.4.1). Catalysed by pyruvate dehydrogenase E1 component: aceE (CWC46_06285).
Step 2: 2-(alpha-Hydroxyethyl)thiamine diphosphate + Enzyme N6-(lipoyl)lysine <=> [Dihydrolipoyllysine-residue acetyltransferase] S-acetyldihydrolipoyllysine + Thiamin diphosphate (R03270, EC 1.2.4.1). Catalysed by pyruvate dehydrogenase E1 component: aceE.
Step 3: [Dihydrolipoyllysine-residue acetyltransferase] S-acetyldihydrolipoyllysine => Acetyl-CoA + Enzyme N6-(dihydrolipoyl)lysine. Acetyl-CoA + Enzyme N6-(dihydrolipoyl)lysine <=> CoA + [Dihydrolipoyllysine-residue acetyltransferase] S-acetyldihydrolipoyllysine (R02569, EC 2.3.1.12). Catalysed by pyruvate dehydrogenase E2 component (dihydrolipoyllysine-residue acetyltransferase): aceF (CWC46_06290), CWC46_22440.
  Alternative to steps 1-3: Pyruvate => Acetyl-CoA. Pyruvate + CoA + NAD+ <=> Acetyl-CoA + CO2 + NADH + H+ (R00209, EC 1.2.1.104). Catalysed by pyruvate dehydrogenase E1 component: aceE; dihydrolipoyl dehydrogenase: lpdA (CWC46_06295); pyruvate dehydrogenase E2 component (dihydrolipoyllysine-residue acetyltransferase): aceF, CWC46_22440. Alternatively: 2 Reduced ferredoxin + Acetyl-CoA + CO2 + 2 H+ <=> 2 Oxidized ferredoxin + Pyruvate + CoA (R01196, EC 1.2.7.1). Catalysed by pyruvate-ferredoxin/flavodoxin oxidoreductase: nifJ (CWC46_05320), nifJ (CWC46_15450), nifJ (CWC46_21420). Alternatively: Pyruvate + CoA + Oxidized flavodoxin <=> Acetyl-CoA + CO2 + Reduced flavodoxin (R10866, EC 1.2.8.1). Catalysed by pyruvate-ferredoxin/flavodoxin oxidoreductase: nifJ.
Step 4: Enzyme N6-(dihydrolipoyl)lysine <=> Enzyme N6-(lipoyl)lysine. Enzyme N6-(dihydrolipoyl)lysine + NAD+ <=> Enzyme N6-(lipoyl)lysine + NADH + H+ (R07618, EC 1.8.1.4). Catalysed by dihydrolipoyl dehydrogenase: lpdA.

[Reaction sequence 2]
Step 1: Octanoyl-[acp] => [Lipoyl-carrier protein E2]-N6-octanoyl-L-lysine. Octanoyl-[acp] + Lipoyl-carrier protein E2 <=> [Lipoyl-carrier protein E2]-N6-octanoyl-L-lysine + Acyl-carrier protein (R12427, EC 2.3.1.181). Catalysed by lipoyl(octanoyl) transferase: CWC46_18400.
Step 2: [Lipoyl-carrier protein E2]-N6-octanoyl-L-lysine => Enzyme N6-(dihydrolipoyl)lysine. [Lipoyl-carrier protein E2]-N6-octanoyl-L-lysine + [Fe-S] cluster scaffold protein carrying a [4Fe-4S]2+ cluster + 2 S-Adenosyl-L-methionine + 2 Reduced [2Fe-2S] ferredoxin + 8 H+ <=> Enzyme N6-(dihydrolipoyl)lysine + [Fe-S] cluster scaffold protein + 2 Hydrogen sulfide + 4 Fe2+ + 2 L-Methionine + 2 5'-Deoxyadenosine + 2 Oxidized [2Fe-2S] ferredoxin (R12423, EC 2.8.1.8). Catalysed by lipoyl synthase: lipA (CWC46_18405).
Step 3: From the substrate of step 1: Octanoyl-[acp] => [Glycine cleavage system H]-N6-octanoyl-L-lysine. Octanoyl-[acp] + Glycine cleavage system H <=> [Glycine cleavage system H]-N6-octanoyl-L-lysine + Acyl-carrier protein (R12428, EC 2.3.1.181). Catalysed by lipoyl(octanoyl) transferase: CWC46_18400.
Step 4: [Glycine cleavage system H]-N6-octanoyl-L-lysine => Dihydrolipoylprotein. [Glycine cleavage system H]-N6-octanoyl-L-lysine + [Fe-S] cluster scaffold protein carrying a [4Fe-4S]2+ cluster + 2 S-Adenosyl-L-methionine + 2 Reduced [2Fe-2S] ferredoxin + 8 H+ <=> Dihydrolipoylprotein + [Fe-S] cluster scaffold protein + 2 Hydrogen sulfide + 4 Fe2+ + 2 L-Methionine + 2 5'-Deoxyadenosine + 2 Oxidized [2Fe-2S] ferredoxin (R12424, EC 2.8.1.8). Catalysed by lipoyl synthase: lipA.

[Reaction sequence 3]
Step 1: Glycine + Lipoylprotein <=> [Protein]-S8-aminomethyldihydrolipoyllysine + CO2 (R03425, EC 1.4.4.2). Catalysed by glycine cleavage system P protein (glycine dehydrogenase): CWC46_21795.
Step 2: [Protein]-S8-aminomethyldihydrolipoyllysine + Tetrahydrofolate <=> Dihydrolipoylprotein + 5,10-Methylenetetrahydrofolate + Ammonia (R04125, EC 2.1.2.10). Catalysed by glycine cleavage system T protein (aminomethyltransferase): gcvT (CWC46_21805).
Step 3: Dihydrolipoylprotein <=> Lipoylprotein. Dihydrolipoylprotein + NAD+ <=> Lipoylprotein + NADH + H+ (R03815, EC 1.8.1.4). Catalysed by dihydrolipoyl dehydrogenase: lpdA.
Step 4: From the substrate of step 2: Glycine + Tetrahydrofolate => Ammonia + 5,10-Methylenetetrahydrofolate. Glycine + Tetrahydrofolate + NAD+ <=> 5,10-Methylenetetrahydrofolate + Ammonia + CO2 + NADH + H+ (R01221, EC 1.4.1.27). Catalysed by glycine cleavage system P protein (glycine dehydrogenase): CWC46_21795; dihydrolipoyl dehydrogenase: lpdA; glycine cleavage system T protein (aminomethyltransferase): gcvT; glycine cleavage system H protein: gcvH (CWC46_21800).

[Further reactions]
  2-Oxoglutarate + Thiamin diphosphate => 3-Carboxy-1-hydroxypropyl-ThPP. 2-Oxoglutarate + Thiamin diphosphate <=> 3-Carboxy-1-hydroxypropyl-ThPP + CO2 (R00621, EC 1.2.4.2). Catalysed by 2-oxoglutarate dehydrogenase E1 component: CWC46_18095.
  3-Carboxy-1-hydroxypropyl-ThPP + Enzyme N6-(lipoyl)lysine <=> [Dihydrolipoyllysine-residue succinyltransferase] S-succinyldihydrolipoyllysine + Thiamin diphosphate (R03316, EC 1.2.4.2). Catalysed by 2-oxoglutarate dehydrogenase E1 component: CWC46_18095.
  [Dihydrolipoyllysine-residue succinyltransferase] S-glutaryldihydrolipoyllysine => Enzyme N6-(dihydrolipoyl)lysine + Glutaryl-CoA. Glutaryl-CoA + Enzyme N6-(dihydrolipoyl)lysine <=> CoA + [Dihydrolipoyllysine-residue succinyltransferase] S-glutaryldihydrolipoyllysine (R02571, EC 2.3.1.61). Catalysed by 2-oxoglutarate dehydrogenase E2 component (dihydrolipoamide succinyltransferase): CWC46_18090.
  [Dihydrolipoyllysine-residue succinyltransferase] S-succinyldihydrolipoyllysine => Succinyl-CoA + Enzyme N6-(dihydrolipoyl)lysine. Succinyl-CoA + Enzyme N6-(dihydrolipoyl)lysine <=> CoA + [Dihydrolipoyllysine-residue succinyltransferase] S-succinyldihydrolipoyllysine (R02570, EC 2.3.1.61). Catalysed by 2-oxoglutarate dehydrogenase E2 component (dihydrolipoamide succinyltransferase): CWC46_18090.
  (R)-Lipoate => Lipoyl-AMP. ATP + (R)-Lipoate <=> Diphosphate + Lipoyl-AMP (R07770, EC 6.3.1.20). Catalysed by lipoate---protein ligase: lplA (CWC46_11945).
  Octanoic acid => [Lipoyl-carrier protein E2]-N6-octanoyl-L-lysine. ATP + Octanoic acid + Lipoyl-carrier protein E2 <=> [Lipoyl-carrier protein E2]-N6-octanoyl-L-lysine + AMP + Diphosphate (R12429, EC 6.3.1.20). Catalysed by lipoate---protein ligase: lplA.
  (R)-Lipoate => Lipoylprotein. ATP + (R)-Lipoate + Glycine cleavage system H <=> Lipoylprotein + AMP + Diphosphate (R12433, EC 6.3.1.20). Catalysed by lipoate---protein ligase: lplA.
  Dihydrolipoate => Dihydrolipoyl-AMP. ATP + Dihydrolipoate <=> Dihydrolipoyl-AMP + Diphosphate (R12434). Catalysed by lipoate---protein ligase: lplA.
  (R)-Lipoate => Enzyme N6-(lipoyl)lysine. ATP + (R)-Lipoate + Lipoyl-carrier protein E2 <=> Enzyme N6-(lipoyl)lysine + AMP + Diphosphate (R12449, EC 6.3.1.20). Catalysed by lipoate---protein ligase: lplA.

The pathway described above: Lipoic acid metabolism - Prodigiosinella confusarubida ATCC 39006
KEGG pathway serq00785
Class: Metabolism > Metabolism of cofactors and vitamins

[Modules complete in this genome]
  Glycine cleavage system (M00621)
  Pyruvate oxidation, pyruvate => acetyl-CoA (M00307)
  Lipoic acid biosynthesis, plants and bacteria, octanoyl-ACP => dihydrolipoyl-E2/H (M00881)
